MapMan bin: not assigned > not annotated (part 11 of 25)
Species: Solanum tuberosum
Database: MapMan bin assignment (Mercator4 v7, UniTato)
Identifier: 35.2
Parent bin: not assigned

Genes assigned to this bin, continued:
Soltu.DM.02G005110, Soltu.DM.02G005120, Soltu.DM.02G005140, Soltu.DM.02G005150, Soltu.DM.02G005160, Soltu.DM.02G005170, Soltu.DM.02G005180, Soltu.DM.02G005190, Soltu.DM.02G005230, Soltu.DM.02G005240, Soltu.DM.02G005250, Soltu.DM.02G005260, Soltu.DM.02G005270, Soltu.DM.02G005290, Soltu.DM.02G005310, Soltu.DM.02G005320, Soltu.DM.02G005330, Soltu.DM.02G005340, Soltu.DM.02G005460, Soltu.DM.02G005470, Soltu.DM.02G005490, Soltu.DM.02G005500, Soltu.DM.02G005510, Soltu.DM.02G005520, Soltu.DM.02G005550,
Soltu.DM.02G005560, Soltu.DM.02G005590, Soltu.DM.02G005600, Soltu.DM.02G005610, Soltu.DM.02G005620, Soltu.DM.02G005630, Soltu.DM.02G005640, Soltu.DM.02G005660, Soltu.DM.02G005670, Soltu.DM.02G005700, Soltu.DM.02G005710, Soltu.DM.02G005720, Soltu.DM.02G005730, Soltu.DM.02G005760, Soltu.DM.02G005770, Soltu.DM.02G005810, Soltu.DM.02G005850, Soltu.DM.02G005870, Soltu.DM.02G005880, Soltu.DM.02G005890, Soltu.DM.02G005910, Soltu.DM.02G005920, Soltu.DM.02G005930, Soltu.DM.02G005940, Soltu.DM.02G005950,
Soltu.DM.02G005960, Soltu.DM.02G005970, Soltu.DM.02G005980, Soltu.DM.02G006000, Soltu.DM.02G006010, Soltu.DM.02G006020, Soltu.DM.02G006030, Soltu.DM.02G006060, Soltu.DM.02G006070, Soltu.DM.02G006080, Soltu.DM.02G006090, Soltu.DM.02G006100, Soltu.DM.02G006110, Soltu.DM.02G006120, Soltu.DM.02G006130, Soltu.DM.02G006140, Soltu.DM.02G006200, Soltu.DM.02G006220, Soltu.DM.02G006270, Soltu.DM.02G006280, Soltu.DM.02G006320, Soltu.DM.02G006350, Soltu.DM.02G006380, Soltu.DM.02G006390, Soltu.DM.02G006400,
Soltu.DM.02G006420, Soltu.DM.02G006430, Soltu.DM.02G006440, Soltu.DM.02G006510, Soltu.DM.02G006520, Soltu.DM.02G006530, Soltu.DM.02G006540, Soltu.DM.02G006550, Soltu.DM.02G006590, Soltu.DM.02G006610, Soltu.DM.02G006630, Soltu.DM.02G006640, Soltu.DM.02G006660, Soltu.DM.02G006720, Soltu.DM.02G006840, Soltu.DM.02G006850, Soltu.DM.02G006860, Soltu.DM.02G006870, Soltu.DM.02G006900, Soltu.DM.02G006940, Soltu.DM.02G006950, Soltu.DM.02G006980, Soltu.DM.02G007000, Soltu.DM.02G007020, Soltu.DM.02G007040,
Soltu.DM.02G007080, Soltu.DM.02G007120, Soltu.DM.02G007170, Soltu.DM.02G007190, Soltu.DM.02G007200, Soltu.DM.02G007210, Soltu.DM.02G007220, Soltu.DM.02G007280, Soltu.DM.02G007290, Soltu.DM.02G007300, Soltu.DM.02G007310, Soltu.DM.02G007330, Soltu.DM.02G007340, Soltu.DM.02G007360, Soltu.DM.02G007370, Soltu.DM.02G007380, Soltu.DM.02G007410, Soltu.DM.02G007430, Soltu.DM.02G007470, Soltu.DM.02G007480, Soltu.DM.02G007490, Soltu.DM.02G007520, Soltu.DM.02G007570, Soltu.DM.02G007600, Soltu.DM.02G007640,
Soltu.DM.02G007650, Soltu.DM.02G007660, Soltu.DM.02G007710, Soltu.DM.02G007720, Soltu.DM.02G007740, Soltu.DM.02G007760, Soltu.DM.02G007770, Soltu.DM.02G007780, Soltu.DM.02G007800, Soltu.DM.02G007810, Soltu.DM.02G007820, Soltu.DM.02G007850, Soltu.DM.02G007870, Soltu.DM.02G007880, Soltu.DM.02G007890, Soltu.DM.02G007900, Soltu.DM.02G007910, Soltu.DM.02G007920, Soltu.DM.02G007990, Soltu.DM.02G008030, Soltu.DM.02G008040, Soltu.DM.02G008060, Soltu.DM.02G008070, Soltu.DM.02G008120, Soltu.DM.02G008140,
Soltu.DM.02G008150, Soltu.DM.02G008160, Soltu.DM.02G008190, Soltu.DM.02G008200, Soltu.DM.02G008220, Soltu.DM.02G008280, Soltu.DM.02G008290, Soltu.DM.02G008330, Soltu.DM.02G008400, Soltu.DM.02G008430, Soltu.DM.02G008440, Soltu.DM.02G008450, Soltu.DM.02G008470, Soltu.DM.02G008480, Soltu.DM.02G008490, Soltu.DM.02G008500, Soltu.DM.02G008510, Soltu.DM.02G008520, Soltu.DM.02G008530, Soltu.DM.02G008540, Soltu.DM.02G008550, Soltu.DM.02G008560, Soltu.DM.02G008590, Soltu.DM.02G008600, Soltu.DM.02G008620,
Soltu.DM.02G008630, Soltu.DM.02G008640, Soltu.DM.02G008650, Soltu.DM.02G008660, Soltu.DM.02G008670, Soltu.DM.02G008680, Soltu.DM.02G008690, Soltu.DM.02G008700, Soltu.DM.02G008710, Soltu.DM.02G008730, Soltu.DM.02G008750, Soltu.DM.02G008760, Soltu.DM.02G008770, Soltu.DM.02G008780, Soltu.DM.02G008790, Soltu.DM.02G008810, Soltu.DM.02G008820, Soltu.DM.02G008830, Soltu.DM.02G008860, Soltu.DM.02G008880, Soltu.DM.02G008900, Soltu.DM.02G008920, Soltu.DM.02G008930, Soltu.DM.02G008960, Soltu.DM.02G008970,
Soltu.DM.02G008990, Soltu.DM.02G009000, Soltu.DM.02G009010, Soltu.DM.02G009070, Soltu.DM.02G009080, Soltu.DM.02G009100, Soltu.DM.02G009150, Soltu.DM.02G009170, Soltu.DM.02G009230, Soltu.DM.02G009260, Soltu.DM.02G009270, Soltu.DM.02G009310, Soltu.DM.02G009350, Soltu.DM.02G009370, Soltu.DM.02G009380, Soltu.DM.02G009390, Soltu.DM.02G009400, Soltu.DM.02G009440, Soltu.DM.02G009450, Soltu.DM.02G009470, Soltu.DM.02G009510, Soltu.DM.02G009530, Soltu.DM.02G009570, Soltu.DM.02G009580, Soltu.DM.02G009600,
Soltu.DM.02G009610, Soltu.DM.02G009630, Soltu.DM.02G009640, Soltu.DM.02G009650, Soltu.DM.02G009660, Soltu.DM.02G009670, Soltu.DM.02G009680, Soltu.DM.02G009690, Soltu.DM.02G009700, Soltu.DM.02G009710, Soltu.DM.02G009730, Soltu.DM.02G009740, Soltu.DM.02G009750, Soltu.DM.02G009760, Soltu.DM.02G009770, Soltu.DM.02G009780, Soltu.DM.02G009790, Soltu.DM.02G009810, Soltu.DM.02G009850, Soltu.DM.02G009890, Soltu.DM.02G009900, Soltu.DM.02G009980, Soltu.DM.02G009990, Soltu.DM.02G010000, Soltu.DM.02G010080,
Soltu.DM.02G010090, Soltu.DM.02G010100, Soltu.DM.02G010120, Soltu.DM.02G010130, Soltu.DM.02G010160, Soltu.DM.02G010190, Soltu.DM.02G010200, Soltu.DM.02G010210, Soltu.DM.02G010220, Soltu.DM.02G010250, Soltu.DM.02G010270, Soltu.DM.02G010280, Soltu.DM.02G010290, Soltu.DM.02G010340, Soltu.DM.02G010360, Soltu.DM.02G010370, Soltu.DM.02G010380, Soltu.DM.02G010390, Soltu.DM.02G010400, Soltu.DM.02G010410, Soltu.DM.02G010420, Soltu.DM.02G010510, Soltu.DM.02G010520, Soltu.DM.02G010540, Soltu.DM.02G010560,
Soltu.DM.02G010570, Soltu.DM.02G010580, Soltu.DM.02G010610, Soltu.DM.02G010620, Soltu.DM.02G010630, Soltu.DM.02G010650, Soltu.DM.02G010660, Soltu.DM.02G010670, Soltu.DM.02G010700, Soltu.DM.02G010720, Soltu.DM.02G010780, Soltu.DM.02G010810, Soltu.DM.02G010840, Soltu.DM.02G010900, Soltu.DM.02G010910, Soltu.DM.02G010920, Soltu.DM.02G010950, Soltu.DM.02G011010, Soltu.DM.02G011070, Soltu.DM.02G011160, Soltu.DM.02G011200, Soltu.DM.02G011220, Soltu.DM.02G011280, Soltu.DM.02G011290, Soltu.DM.02G011320,
Soltu.DM.02G011340, Soltu.DM.02G011350, Soltu.DM.02G011360, Soltu.DM.02G011370, Soltu.DM.02G011390, Soltu.DM.02G011410, Soltu.DM.02G011440, Soltu.DM.02G011450, Soltu.DM.02G011460, Soltu.DM.02G011470, Soltu.DM.02G011480, Soltu.DM.02G011490, Soltu.DM.02G011500, Soltu.DM.02G011530, Soltu.DM.02G011540, Soltu.DM.02G011590, Soltu.DM.02G011640, Soltu.DM.02G011660, Soltu.DM.02G011670, Soltu.DM.02G011680, Soltu.DM.02G011690, Soltu.DM.02G011700, Soltu.DM.02G011710, Soltu.DM.02G011720, Soltu.DM.02G011730,
Soltu.DM.02G011740, Soltu.DM.02G011750, Soltu.DM.02G011760, Soltu.DM.02G011770, Soltu.DM.02G011790, Soltu.DM.02G011800, Soltu.DM.02G011810, Soltu.DM.02G011820, Soltu.DM.02G011830, Soltu.DM.02G011840, Soltu.DM.02G011850, Soltu.DM.02G011860, Soltu.DM.02G011880, Soltu.DM.02G011890, Soltu.DM.02G011900, Soltu.DM.02G011910, Soltu.DM.02G011920, Soltu.DM.02G011940, Soltu.DM.02G011950, Soltu.DM.02G011960, Soltu.DM.02G011970, Soltu.DM.02G011980, Soltu.DM.02G011990, Soltu.DM.02G012050, Soltu.DM.02G012110,
Soltu.DM.02G012130, Soltu.DM.02G012140, Soltu.DM.02G012150, Soltu.DM.02G012200, Soltu.DM.02G012220, Soltu.DM.02G012230, Soltu.DM.02G012270, Soltu.DM.02G012300, Soltu.DM.02G012310, Soltu.DM.02G012320, Soltu.DM.02G012340, Soltu.DM.02G012350, Soltu.DM.02G012360, Soltu.DM.02G012390, Soltu.DM.02G012400, Soltu.DM.02G012430, Soltu.DM.02G012470, Soltu.DM.02G012520, Soltu.DM.02G012540, Soltu.DM.02G012550, Soltu.DM.02G012610, Soltu.DM.02G012630, Soltu.DM.02G012650, Soltu.DM.02G012690, Soltu.DM.02G012720,
Soltu.DM.02G012760, Soltu.DM.02G012770, Soltu.DM.02G012780, Soltu.DM.02G012790, Soltu.DM.02G012850, Soltu.DM.02G012910, Soltu.DM.02G012930, Soltu.DM.02G012980, Soltu.DM.02G013000, Soltu.DM.02G013050, Soltu.DM.02G013070, Soltu.DM.02G013080, Soltu.DM.02G013090, Soltu.DM.02G013130, Soltu.DM.02G013140, Soltu.DM.02G013190, Soltu.DM.02G013230, Soltu.DM.02G013290, Soltu.DM.02G013300, Soltu.DM.02G013310, Soltu.DM.02G013360, Soltu.DM.02G013420, Soltu.DM.02G013450, Soltu.DM.02G013460, Soltu.DM.02G013510,
Soltu.DM.02G013590, Soltu.DM.02G013640, Soltu.DM.02G013650, Soltu.DM.02G013660, Soltu.DM.02G013670, Soltu.DM.02G013690, Soltu.DM.02G013710, Soltu.DM.02G013720, Soltu.DM.02G013730, Soltu.DM.02G013740, Soltu.DM.02G013750, Soltu.DM.02G013760, Soltu.DM.02G013770, Soltu.DM.02G013780, Soltu.DM.02G013790, Soltu.DM.02G013840, Soltu.DM.02G013850, Soltu.DM.02G013870, Soltu.DM.02G013880, Soltu.DM.02G013890, Soltu.DM.02G013910, Soltu.DM.02G013930, Soltu.DM.02G013940, Soltu.DM.02G013950, Soltu.DM.02G013970,
Soltu.DM.02G013990, Soltu.DM.02G014180, Soltu.DM.02G014200, Soltu.DM.02G014220, Soltu.DM.02G014260, Soltu.DM.02G014270, Soltu.DM.02G014280, Soltu.DM.02G014320, Soltu.DM.02G014330, Soltu.DM.02G014340, Soltu.DM.02G014350, Soltu.DM.02G014360, Soltu.DM.02G014370, Soltu.DM.02G014510, Soltu.DM.02G014640, Soltu.DM.02G014650, Soltu.DM.02G014680, Soltu.DM.02G014710, Soltu.DM.02G014740, Soltu.DM.02G014750, Soltu.DM.02G014770, Soltu.DM.02G014800, Soltu.DM.02G014820, Soltu.DM.02G014870, Soltu.DM.02G014880,
Soltu.DM.02G014890, Soltu.DM.02G014910, Soltu.DM.02G014920, Soltu.DM.02G014960, Soltu.DM.02G014970, Soltu.DM.02G014990, Soltu.DM.02G015000, Soltu.DM.02G015020, Soltu.DM.02G015060, Soltu.DM.02G015090, Soltu.DM.02G015100, Soltu.DM.02G015110, Soltu.DM.02G015150, Soltu.DM.02G015170, Soltu.DM.02G015180, Soltu.DM.02G015190, Soltu.DM.02G015210, Soltu.DM.02G015240, Soltu.DM.02G015250, Soltu.DM.02G015290, Soltu.DM.02G015300, Soltu.DM.02G015320, Soltu.DM.02G015330, Soltu.DM.02G015340, Soltu.DM.02G015350,
Soltu.DM.02G015380, Soltu.DM.02G015390, Soltu.DM.02G015400, Soltu.DM.02G015420, Soltu.DM.02G015430, Soltu.DM.02G015440, Soltu.DM.02G015450, Soltu.DM.02G015460, Soltu.DM.02G015470, Soltu.DM.02G015500, Soltu.DM.02G015510, Soltu.DM.02G015520, Soltu.DM.02G015530, Soltu.DM.02G015570, Soltu.DM.02G015590, Soltu.DM.02G015600, Soltu.DM.02G015610, Soltu.DM.02G015620, Soltu.DM.02G015630, Soltu.DM.02G015650, Soltu.DM.02G015660, Soltu.DM.02G015680, Soltu.DM.02G015710, Soltu.DM.02G015730, Soltu.DM.02G015760,
Soltu.DM.02G015810, Soltu.DM.02G015820, Soltu.DM.02G015830, Soltu.DM.02G015860, Soltu.DM.02G015880, Soltu.DM.02G015890, Soltu.DM.02G015940, Soltu.DM.02G015960, Soltu.DM.02G015980, Soltu.DM.02G015990, Soltu.DM.02G016020, Soltu.DM.02G016050, Soltu.DM.02G016060, Soltu.DM.02G016070, Soltu.DM.02G016100, Soltu.DM.02G016130, Soltu.DM.02G016160, Soltu.DM.02G016170, Soltu.DM.02G016180, Soltu.DM.02G016260, Soltu.DM.02G016280, Soltu.DM.02G016340, Soltu.DM.02G016350, Soltu.DM.02G016450, Soltu.DM.02G016460,
Soltu.DM.02G016470, Soltu.DM.02G016490, Soltu.DM.02G016500, Soltu.DM.02G016530, Soltu.DM.02G016550, Soltu.DM.02G016580, Soltu.DM.02G016610, Soltu.DM.02G016630, Soltu.DM.02G016640, Soltu.DM.02G016700, Soltu.DM.02G016710, Soltu.DM.02G016730, Soltu.DM.02G016740, Soltu.DM.02G016760, Soltu.DM.02G016830, Soltu.DM.02G016850, Soltu.DM.02G016900, Soltu.DM.02G016910, Soltu.DM.02G016920, Soltu.DM.02G016940, Soltu.DM.02G017030, Soltu.DM.02G017040, Soltu.DM.02G017080, Soltu.DM.02G017090, Soltu.DM.02G017100,
Soltu.DM.02G017110, Soltu.DM.02G017120, Soltu.DM.02G017130, Soltu.DM.02G017160, Soltu.DM.02G017170, Soltu.DM.02G017190, Soltu.DM.02G017200, Soltu.DM.02G017210, Soltu.DM.02G017220, Soltu.DM.02G017230, Soltu.DM.02G017240, Soltu.DM.02G017250, Soltu.DM.02G017260, Soltu.DM.02G017270, Soltu.DM.02G017290, Soltu.DM.02G017300, Soltu.DM.02G017320, Soltu.DM.02G017330, Soltu.DM.02G017400, Soltu.DM.02G017410, Soltu.DM.02G017430, Soltu.DM.02G017440, Soltu.DM.02G017450, Soltu.DM.02G017470, Soltu.DM.02G017480,
Soltu.DM.02G017490, Soltu.DM.02G017500, Soltu.DM.02G017510, Soltu.DM.02G017520, Soltu.DM.02G017530, Soltu.DM.02G017550, Soltu.DM.02G017570, Soltu.DM.02G017580, Soltu.DM.02G017640, Soltu.DM.02G017650, Soltu.DM.02G017670, Soltu.DM.02G017680, Soltu.DM.02G017740, Soltu.DM.02G017760, Soltu.DM.02G017780, Soltu.DM.02G017790, Soltu.DM.02G017800, Soltu.DM.02G017830, Soltu.DM.02G017850, Soltu.DM.02G017870, Soltu.DM.02G017880, Soltu.DM.02G017900, Soltu.DM.02G017940, Soltu.DM.02G017970, Soltu.DM.02G017980,
Soltu.DM.02G018070, Soltu.DM.02G018080, Soltu.DM.02G018090, Soltu.DM.02G018120, Soltu.DM.02G018130, Soltu.DM.02G018150, Soltu.DM.02G018200, Soltu.DM.02G018230, Soltu.DM.02G018250, Soltu.DM.02G018290, Soltu.DM.02G018320, Soltu.DM.02G018330, Soltu.DM.02G018350, Soltu.DM.02G018360, Soltu.DM.02G018490, Soltu.DM.02G018500, Soltu.DM.02G018560, Soltu.DM.02G018570, Soltu.DM.02G018580, Soltu.DM.02G018600, Soltu.DM.02G018610, Soltu.DM.02G018620, Soltu.DM.02G018630, Soltu.DM.02G018640, Soltu.DM.02G018660,
Soltu.DM.02G018670, Soltu.DM.02G018680, Soltu.DM.02G018690, Soltu.DM.02G018720, Soltu.DM.02G018740, Soltu.DM.02G018770, Soltu.DM.02G018790, Soltu.DM.02G018800, Soltu.DM.02G018810, Soltu.DM.02G018820, Soltu.DM.02G018830, Soltu.DM.02G018880, Soltu.DM.02G018910, Soltu.DM.02G018930, Soltu.DM.02G019040, Soltu.DM.02G019050, Soltu.DM.02G019060, Soltu.DM.02G019070, Soltu.DM.02G019080, Soltu.DM.02G019110, Soltu.DM.02G019140, Soltu.DM.02G019160, Soltu.DM.02G019180, Soltu.DM.02G019200, Soltu.DM.02G019220,
Soltu.DM.02G019280, Soltu.DM.02G019300, Soltu.DM.02G019320, Soltu.DM.02G019330, Soltu.DM.02G019340, Soltu.DM.02G019380, Soltu.DM.02G019430, Soltu.DM.02G019440, Soltu.DM.02G019480, Soltu.DM.02G019500, Soltu.DM.02G019560, Soltu.DM.02G019580, Soltu.DM.02G019590, Soltu.DM.02G019600, Soltu.DM.02G019630, Soltu.DM.02G019640, Soltu.DM.02G019680, Soltu.DM.02G019700, Soltu.DM.02G019710, Soltu.DM.02G019720, Soltu.DM.02G019730, Soltu.DM.02G019760, Soltu.DM.02G019770, Soltu.DM.02G019790, Soltu.DM.02G019830,
Soltu.DM.02G019950, Soltu.DM.02G019960, Soltu.DM.02G019970, Soltu.DM.02G020020, Soltu.DM.02G020050, Soltu.DM.02G020070, Soltu.DM.02G020100, Soltu.DM.02G020110, Soltu.DM.02G020120, Soltu.DM.02G020150, Soltu.DM.02G020160, Soltu.DM.02G020180, Soltu.DM.02G020200, Soltu.DM.02G020210, Soltu.DM.02G020250, Soltu.DM.02G020280, Soltu.DM.02G020290, Soltu.DM.02G020300, Soltu.DM.02G020330, Soltu.DM.02G020360, Soltu.DM.02G020370, Soltu.DM.02G020380, Soltu.DM.02G020390, Soltu.DM.02G020410, Soltu.DM.02G020440,
Soltu.DM.02G020490, Soltu.DM.02G020510, Soltu.DM.02G020530, Soltu.DM.02G020580, Soltu.DM.02G020590, Soltu.DM.02G020610, Soltu.DM.02G020650, Soltu.DM.02G020680, Soltu.DM.02G020750, Soltu.DM.02G020760, Soltu.DM.02G020810, Soltu.DM.02G020920, Soltu.DM.02G020930, Soltu.DM.02G020940, Soltu.DM.02G020950, Soltu.DM.02G020980, Soltu.DM.02G021010, Soltu.DM.02G021040, Soltu.DM.02G021080, Soltu.DM.02G021120, Soltu.DM.02G021140, Soltu.DM.02G021150, Soltu.DM.02G021160, Soltu.DM.02G021170, Soltu.DM.02G021180,
Soltu.DM.02G021190, Soltu.DM.02G021200, Soltu.DM.02G021210, Soltu.DM.02G021220, Soltu.DM.02G021230, Soltu.DM.02G021240, Soltu.DM.02G021250, Soltu.DM.02G021260, Soltu.DM.02G021270, Soltu.DM.02G021280, Soltu.DM.02G021290, Soltu.DM.02G021300, Soltu.DM.02G021310, Soltu.DM.02G021330, Soltu.DM.02G021350, Soltu.DM.02G021360, Soltu.DM.02G021390, Soltu.DM.02G021400, Soltu.DM.02G021430, Soltu.DM.02G021470, Soltu.DM.02G021510, Soltu.DM.02G021560, Soltu.DM.02G021600, Soltu.DM.02G021630, Soltu.DM.02G021640,
Soltu.DM.02G021670, Soltu.DM.02G021690, Soltu.DM.02G021700, Soltu.DM.02G021710, Soltu.DM.02G021750, Soltu.DM.02G021820, Soltu.DM.02G021830, Soltu.DM.02G021870, Soltu.DM.02G021890, Soltu.DM.02G021900, Soltu.DM.02G021910, Soltu.DM.02G021940, Soltu.DM.02G021980, Soltu.DM.02G022000, Soltu.DM.02G022010, Soltu.DM.02G022020, Soltu.DM.02G022040, Soltu.DM.02G022050, Soltu.DM.02G022060, Soltu.DM.02G022110, Soltu.DM.02G022130, Soltu.DM.02G022150, Soltu.DM.02G022160, Soltu.DM.02G022170, Soltu.DM.02G022200,
Soltu.DM.02G022220, Soltu.DM.02G022230, Soltu.DM.02G022260, Soltu.DM.02G022270, Soltu.DM.02G022300, Soltu.DM.02G022320, Soltu.DM.02G022400, Soltu.DM.02G022430, Soltu.DM.02G022480, Soltu.DM.02G022500, Soltu.DM.02G022550, Soltu.DM.02G022560, Soltu.DM.02G022600, Soltu.DM.02G022610, Soltu.DM.02G022630, Soltu.DM.02G022660, Soltu.DM.02G022680, Soltu.DM.02G022710, Soltu.DM.02G022720, Soltu.DM.02G022730, Soltu.DM.02G022740, Soltu.DM.02G022750, Soltu.DM.02G022760, Soltu.DM.02G022770, Soltu.DM.02G022780,
Soltu.DM.02G022790, Soltu.DM.02G022890, Soltu.DM.02G022920, Soltu.DM.02G022930, Soltu.DM.02G022970, Soltu.DM.02G022980, Soltu.DM.02G022990, Soltu.DM.02G023000, Soltu.DM.02G023010, Soltu.DM.02G023020, Soltu.DM.02G023030, Soltu.DM.02G023040, Soltu.DM.02G023050, Soltu.DM.02G023060, Soltu.DM.02G023070, Soltu.DM.02G023080, Soltu.DM.02G023090, Soltu.DM.02G023100, Soltu.DM.02G023120, Soltu.DM.02G023160, Soltu.DM.02G023170, Soltu.DM.02G023180, Soltu.DM.02G023200, Soltu.DM.02G023210, Soltu.DM.02G023240,
Soltu.DM.02G023250, Soltu.DM.02G023270, Soltu.DM.02G023310, Soltu.DM.02G023320, Soltu.DM.02G023380, Soltu.DM.02G023440, Soltu.DM.02G023470, Soltu.DM.02G023510, Soltu.DM.02G023570, Soltu.DM.02G023600, Soltu.DM.02G023610, Soltu.DM.02G023630, Soltu.DM.02G023640, Soltu.DM.02G023670, Soltu.DM.02G023700, Soltu.DM.02G023730, Soltu.DM.02G023740, Soltu.DM.02G023750, Soltu.DM.02G023760, Soltu.DM.02G023770, Soltu.DM.02G023780, Soltu.DM.02G023830, Soltu.DM.02G023880, Soltu.DM.02G023900, Soltu.DM.02G023910,
Soltu.DM.02G023930, Soltu.DM.02G023960, Soltu.DM.02G023970, Soltu.DM.02G024000, Soltu.DM.02G024030, Soltu.DM.02G024040, Soltu.DM.02G024050, Soltu.DM.02G024060, Soltu.DM.02G024070, Soltu.DM.02G024080, Soltu.DM.02G024090, Soltu.DM.02G024100, Soltu.DM.02G024130, Soltu.DM.02G024160, Soltu.DM.02G024170, Soltu.DM.02G024260, Soltu.DM.02G024290, Soltu.DM.02G024300, Soltu.DM.02G024310, Soltu.DM.02G024330, Soltu.DM.02G024350, Soltu.DM.02G024360, Soltu.DM.02G024390, Soltu.DM.02G024410, Soltu.DM.02G024420,
Soltu.DM.02G024430, Soltu.DM.02G024460, Soltu.DM.02G024470, Soltu.DM.02G024480, Soltu.DM.02G024510, Soltu.DM.02G024630, Soltu.DM.02G024640, Soltu.DM.02G024650, Soltu.DM.02G024660, Soltu.DM.02G024670, Soltu.DM.02G024690, Soltu.DM.02G024770, Soltu.DM.02G024790, Soltu.DM.02G024840, Soltu.DM.02G024850, Soltu.DM.02G024860, Soltu.DM.02G024870, Soltu.DM.02G024880, Soltu.DM.02G024890, Soltu.DM.02G024940, Soltu.DM.02G024950, Soltu.DM.02G025040, Soltu.DM.02G025060, Soltu.DM.02G025080, Soltu.DM.02G025120,
Soltu.DM.02G025130, Soltu.DM.02G025140, Soltu.DM.02G025160, Soltu.DM.02G025170, Soltu.DM.02G025180, Soltu.DM.02G025190, Soltu.DM.02G025230, Soltu.DM.02G025240, Soltu.DM.02G025300, Soltu.DM.02G025310, Soltu.DM.02G025330, Soltu.DM.02G025350, Soltu.DM.02G025360, Soltu.DM.02G025530, Soltu.DM.02G025580, Soltu.DM.02G025600, Soltu.DM.02G025610, Soltu.DM.02G025630, Soltu.DM.02G025640, Soltu.DM.02G025670, Soltu.DM.02G025680, Soltu.DM.02G025720, Soltu.DM.02G025770, Soltu.DM.02G025790, Soltu.DM.02G025800,
Soltu.DM.02G025820, Soltu.DM.02G025830, Soltu.DM.02G025850, Soltu.DM.02G025860, Soltu.DM.02G025870, Soltu.DM.02G025880, Soltu.DM.02G025890, Soltu.DM.02G025900, Soltu.DM.02G025910, Soltu.DM.02G025920, Soltu.DM.02G025950, Soltu.DM.02G025960, Soltu.DM.02G025990, Soltu.DM.02G026000, Soltu.DM.02G026010, Soltu.DM.02G026020, Soltu.DM.02G026030, Soltu.DM.02G026050, Soltu.DM.02G026110, Soltu.DM.02G026130, Soltu.DM.02G026140, Soltu.DM.02G026150, Soltu.DM.02G026160, Soltu.DM.02G026170, Soltu.DM.02G026180,
Soltu.DM.02G026190, Soltu.DM.02G026200, Soltu.DM.02G026220, Soltu.DM.02G026240, Soltu.DM.02G026260, Soltu.DM.02G026280, Soltu.DM.02G026290, Soltu.DM.02G026300, Soltu.DM.02G026310, Soltu.DM.02G026320, Soltu.DM.02G026350, Soltu.DM.02G026400, Soltu.DM.02G026460, Soltu.DM.02G026480, Soltu.DM.02G026490, Soltu.DM.02G026500, Soltu.DM.02G026510, Soltu.DM.02G026530, Soltu.DM.02G026570, Soltu.DM.02G026580, Soltu.DM.02G026610, Soltu.DM.02G026620, Soltu.DM.02G026670, Soltu.DM.02G026680, Soltu.DM.02G026700,
Soltu.DM.02G026710, Soltu.DM.02G026720, Soltu.DM.02G026730, Soltu.DM.02G026750, Soltu.DM.02G026770, Soltu.DM.02G026840, Soltu.DM.02G026850, Soltu.DM.02G026860, Soltu.DM.02G026900, Soltu.DM.02G026920, Soltu.DM.02G026940, Soltu.DM.02G026950, Soltu.DM.02G026980, Soltu.DM.02G027010, Soltu.DM.02G027050, Soltu.DM.02G027070, Soltu.DM.02G027110, Soltu.DM.02G027150, Soltu.DM.02G027170, Soltu.DM.02G027210, Soltu.DM.02G027290, Soltu.DM.02G027300, Soltu.DM.02G027320, Soltu.DM.02G027340, Soltu.DM.02G027360,
Soltu.DM.02G027370, Soltu.DM.02G027380, Soltu.DM.02G027400, Soltu.DM.02G027410, Soltu.DM.02G027420, Soltu.DM.02G027450, Soltu.DM.02G027460, Soltu.DM.02G027470, Soltu.DM.02G027490, Soltu.DM.02G027500, Soltu.DM.02G027510, Soltu.DM.02G027520, Soltu.DM.02G027550, Soltu.DM.02G027560, Soltu.DM.02G027600, Soltu.DM.02G027640, Soltu.DM.02G027680, Soltu.DM.02G027690, Soltu.DM.02G027710, Soltu.DM.02G027780, Soltu.DM.02G027800, Soltu.DM.02G027810, Soltu.DM.02G027860, Soltu.DM.02G027870, Soltu.DM.02G027880,
Soltu.DM.02G027900, Soltu.DM.02G027930, Soltu.DM.02G027940, Soltu.DM.02G027950, Soltu.DM.02G027960, Soltu.DM.02G027970, Soltu.DM.02G028030, Soltu.DM.02G028060, Soltu.DM.02G028080, Soltu.DM.02G028100, Soltu.DM.02G028130, Soltu.DM.02G028140, Soltu.DM.02G028160, Soltu.DM.02G028220, Soltu.DM.02G028280, Soltu.DM.02G028290, Soltu.DM.02G028350, Soltu.DM.02G028360, Soltu.DM.02G028390, Soltu.DM.02G028430, Soltu.DM.02G028460, Soltu.DM.02G028470, Soltu.DM.02G028480, Soltu.DM.02G028490, Soltu.DM.02G028510,
Soltu.DM.02G028590, Soltu.DM.02G028600, Soltu.DM.02G028610, Soltu.DM.02G028620, Soltu.DM.02G028630, Soltu.DM.02G028640, Soltu.DM.02G028650, Soltu.DM.02G028680, Soltu.DM.02G028690, Soltu.DM.02G028800, Soltu.DM.02G028810, Soltu.DM.02G028830, Soltu.DM.02G028850, Soltu.DM.02G028860, Soltu.DM.02G028890, Soltu.DM.02G028920, Soltu.DM.02G028930, Soltu.DM.02G028940, Soltu.DM.02G028950, Soltu.DM.02G028960, Soltu.DM.02G028980, Soltu.DM.02G028990, Soltu.DM.02G029010, Soltu.DM.02G029040, Soltu.DM.02G029090,
Soltu.DM.02G029100, Soltu.DM.02G029110, Soltu.DM.02G029120, Soltu.DM.02G029140, Soltu.DM.02G029150, Soltu.DM.02G029160, Soltu.DM.02G029170, Soltu.DM.02G029180, Soltu.DM.02G029190, Soltu.DM.02G029200, Soltu.DM.02G029210, Soltu.DM.02G029310, Soltu.DM.02G029340, Soltu.DM.02G029360, Soltu.DM.02G029370, Soltu.DM.02G029380, Soltu.DM.02G029400, Soltu.DM.02G029540, Soltu.DM.02G029550, Soltu.DM.02G029570, Soltu.DM.02G029590, Soltu.DM.02G029600, Soltu.DM.02G029610, Soltu.DM.02G029620, Soltu.DM.02G029630,
Soltu.DM.02G029640, Soltu.DM.02G029670, Soltu.DM.02G029680, Soltu.DM.02G029690, Soltu.DM.02G029710, Soltu.DM.02G029730, Soltu.DM.02G029760, Soltu.DM.02G029770, Soltu.DM.02G029780, Soltu.DM.02G029800, Soltu.DM.02G029820, Soltu.DM.02G029830, Soltu.DM.02G029840, Soltu.DM.02G029860, Soltu.DM.02G029920, Soltu.DM.02G030030, Soltu.DM.02G030040, Soltu.DM.02G030060, Soltu.DM.02G030070, Soltu.DM.02G030080, Soltu.DM.02G030090, Soltu.DM.02G030100, Soltu.DM.02G030110, Soltu.DM.02G030120, Soltu.DM.02G030130,
Soltu.DM.02G030140, Soltu.DM.02G030180, Soltu.DM.02G030210, Soltu.DM.02G030220, Soltu.DM.02G030230, Soltu.DM.02G030270, Soltu.DM.02G030290, Soltu.DM.02G030310, Soltu.DM.02G030320, Soltu.DM.02G030330, Soltu.DM.02G030340, Soltu.DM.02G030350, Soltu.DM.02G030380, Soltu.DM.02G030390, Soltu.DM.02G030400, Soltu.DM.02G030430, Soltu.DM.02G030440, Soltu.DM.02G030490, Soltu.DM.02G030520, Soltu.DM.02G030540, Soltu.DM.02G030560, Soltu.DM.02G030570, Soltu.DM.02G030640, Soltu.DM.02G030650, Soltu.DM.02G030690,
Soltu.DM.02G030710, Soltu.DM.02G030730, Soltu.DM.02G030740, Soltu.DM.02G030770, Soltu.DM.02G030790, Soltu.DM.02G030810, Soltu.DM.02G030860, Soltu.DM.02G030870, Soltu.DM.02G030880, Soltu.DM.02G030890, Soltu.DM.02G030900, Soltu.DM.02G030910, Soltu.DM.02G030920, Soltu.DM.02G030950, Soltu.DM.02G030980, Soltu.DM.02G030990, Soltu.DM.02G031070, Soltu.DM.02G031080, Soltu.DM.02G031110, Soltu.DM.02G031130, Soltu.DM.02G031140, Soltu.DM.02G031160, Soltu.DM.02G031180, Soltu.DM.02G031210, Soltu.DM.02G031230,
Soltu.DM.02G031250, Soltu.DM.02G031270, Soltu.DM.02G031280, Soltu.DM.02G031300, Soltu.DM.02G031310, Soltu.DM.02G031320, Soltu.DM.02G031340, Soltu.DM.02G031350, Soltu.DM.02G031360, Soltu.DM.02G031370, Soltu.DM.02G031380, Soltu.DM.02G031420, Soltu.DM.02G031430, Soltu.DM.02G031440, Soltu.DM.02G031460, Soltu.DM.02G031470, Soltu.DM.02G031480, Soltu.DM.02G031530, Soltu.DM.02G031560, Soltu.DM.02G031570, Soltu.DM.02G031580, Soltu.DM.02G031590, Soltu.DM.02G031650, Soltu.DM.02G031660, Soltu.DM.02G031670,
Soltu.DM.02G031680, Soltu.DM.02G031700, Soltu.DM.02G031740, Soltu.DM.02G031780, Soltu.DM.02G031810, Soltu.DM.02G031840, Soltu.DM.02G031930, Soltu.DM.02G031950, Soltu.DM.02G031970, Soltu.DM.02G031990, Soltu.DM.02G032000, Soltu.DM.02G032010, Soltu.DM.02G032020, Soltu.DM.02G032030, Soltu.DM.02G032060, Soltu.DM.02G032100, Soltu.DM.02G032160, Soltu.DM.02G032180, Soltu.DM.02G032210, Soltu.DM.02G032250, Soltu.DM.02G032280, Soltu.DM.02G032290, Soltu.DM.02G032300, Soltu.DM.02G032310, Soltu.DM.02G032320,
Soltu.DM.02G032350, Soltu.DM.02G032360, Soltu.DM.02G032390, Soltu.DM.02G032400, Soltu.DM.02G032410, Soltu.DM.02G032420, Soltu.DM.02G032450, Soltu.DM.02G032480, Soltu.DM.02G032490, Soltu.DM.02G032500, Soltu.DM.02G032540, Soltu.DM.02G032550, Soltu.DM.02G032630, Soltu.DM.02G032720, Soltu.DM.02G032730, Soltu.DM.02G032760, Soltu.DM.02G032770, Soltu.DM.02G032790, Soltu.DM.02G032800, Soltu.DM.02G032880, Soltu.DM.02G032900, Soltu.DM.02G032940, Soltu.DM.02G032960, Soltu.DM.02G032990, Soltu.DM.02G033000,
Soltu.DM.02G033010, Soltu.DM.02G033030, Soltu.DM.02G033070, Soltu.DM.02G033090, Soltu.DM.02G033110, Soltu.DM.02G033200, Soltu.DM.02G033220, Soltu.DM.02G033300, Soltu.DM.02G033310, Soltu.DM.02G033330, Soltu.DM.02G033340, Soltu.DM.02G033350, Soltu.DM.02G033360, Soltu.DM.02G033370, Soltu.DM.02G033390, Soltu.DM.02G033400, Soltu.DM.02G033410, Soltu.DM.02G033420, Soltu.DM.02G033450, Soltu.DM.02G033490, Soltu.DM.02G033500, Soltu.DM.02G033510, Soltu.DM.02G033530, Soltu.DM.02G033540, Soltu.DM.02G033560,
Soltu.DM.02G033580, Soltu.DM.02G033610, Soltu.DM.02G033620, Soltu.DM.02G033630, Soltu.DM.02G033650, Soltu.DM.02G033660, Soltu.DM.02G033670, Soltu.DM.02G033690, Soltu.DM.02G033710, Soltu.DM.02G033720, Soltu.DM.02G033730, Soltu.DM.02G033760, Soltu.DM.02G033770, Soltu.DM.02G033780, Soltu.DM.02G033790, Soltu.DM.02G033800, Soltu.DM.02G033810, Soltu.DM.02G033830, Soltu.DM.02G033870, Soltu.DM.02G033920, Soltu.DM.02G033930, Soltu.DM.02G033990, Soltu.DM.02G034010, Soltu.DM.02G034030, Soltu.DM.02G034060,
Soltu.DM.02G034100, Soltu.DM.02G034120, Soltu.DM.02G034180, Soltu.DM.02G034190, Soltu.DM.02G034200, Soltu.DM.02G034220, Soltu.DM.02G034240, Soltu.DM.02G034280, Soltu.DM.02G034290, Soltu.DM.02G034300, Soltu.DM.02G034350, Soltu.DM.02G034360, Soltu.DM.02G034370, Soltu.DM.02G034380, Soltu.DM.02G034420, Soltu.DM.02G034440, Soltu.DM.02G034460, Soltu.DM.02G034470, Soltu.DM.02G034510, Soltu.DM.02G034520, Soltu.DM.02G034550, Soltu.DM.02G034570, Soltu.DM.02G034590, Soltu.DM.02G034610, Soltu.DM.02G034630,
Soltu.DM.02G034650, Soltu.DM.02G034660, Soltu.DM.02G034670, Soltu.DM.03G000010, Soltu.DM.03G000020, Soltu.DM.03G000030, Soltu.DM.03G000040, Soltu.DM.03G000060, Soltu.DM.03G000080, Soltu.DM.03G000110, Soltu.DM.03G000120, Soltu.DM.03G000130, Soltu.DM.03G000150, Soltu.DM.03G000160, Soltu.DM.03G000210, Soltu.DM.03G000260, Soltu.DM.03G000270, Soltu.DM.03G000280, Soltu.DM.03G000290, Soltu.DM.03G000320, Soltu.DM.03G000370, Soltu.DM.03G000380, Soltu.DM.03G000460, Soltu.DM.03G000520, Soltu.DM.03G000530,
Soltu.DM.03G000540, Soltu.DM.03G000560, Soltu.DM.03G000600, Soltu.DM.03G000660, Soltu.DM.03G000670, Soltu.DM.03G000680, Soltu.DM.03G000690, Soltu.DM.03G000710, Soltu.DM.03G000720, Soltu.DM.03G000730, Soltu.DM.03G000750, Soltu.DM.03G000770, Soltu.DM.03G000780, Soltu.DM.03G000810, Soltu.DM.03G000880, Soltu.DM.03G000950, Soltu.DM.03G000990, Soltu.DM.03G001000, Soltu.DM.03G001040, Soltu.DM.03G001050, Soltu.DM.03G001080, Soltu.DM.03G001130, Soltu.DM.03G001140, Soltu.DM.03G001150, Soltu.DM.03G001160,
Soltu.DM.03G001170, Soltu.DM.03G001180, Soltu.DM.03G001200, Soltu.DM.03G001210, Soltu.DM.03G001220, Soltu.DM.03G001230, Soltu.DM.03G001240, Soltu.DM.03G001250, Soltu.DM.03G001260, Soltu.DM.03G001280, Soltu.DM.03G001330, Soltu.DM.03G001370, Soltu.DM.03G001380, Soltu.DM.03G001390, Soltu.DM.03G001430, Soltu.DM.03G001440, Soltu.DM.03G001450, Soltu.DM.03G001470, Soltu.DM.03G001480, Soltu.DM.03G001490, Soltu.DM.03G001500, Soltu.DM.03G001510, Soltu.DM.03G001520, Soltu.DM.03G001530, Soltu.DM.03G001550,
Soltu.DM.03G001560, Soltu.DM.03G001570, Soltu.DM.03G001580, Soltu.DM.03G001600, Soltu.DM.03G001620, Soltu.DM.03G001630, Soltu.DM.03G001650, Soltu.DM.03G001660, Soltu.DM.03G001670, Soltu.DM.03G001680, Soltu.DM.03G001690, Soltu.DM.03G001700, Soltu.DM.03G001770, Soltu.DM.03G001780, Soltu.DM.03G001800, Soltu.DM.03G001830, Soltu.DM.03G001840, Soltu.DM.03G001900, Soltu.DM.03G001920, Soltu.DM.03G001950, Soltu.DM.03G001970, Soltu.DM.03G001990, Soltu.DM.03G002000, Soltu.DM.03G002010, Soltu.DM.03G002020,
Soltu.DM.03G002030, Soltu.DM.03G002050, Soltu.DM.03G002060, Soltu.DM.03G002110, Soltu.DM.03G002120, Soltu.DM.03G002130, Soltu.DM.03G002140, Soltu.DM.03G002180, Soltu.DM.03G002190, Soltu.DM.03G002200, Soltu.DM.03G002210, Soltu.DM.03G002220, Soltu.DM.03G002230, Soltu.DM.03G002280, Soltu.DM.03G002290, Soltu.DM.03G002300, Soltu.DM.03G002310, Soltu.DM.03G002320, Soltu.DM.03G002340, Soltu.DM.03G002360, Soltu.DM.03G002370, Soltu.DM.03G002410, Soltu.DM.03G002430, Soltu.DM.03G002500, Soltu.DM.03G002510,
Soltu.DM.03G002530, Soltu.DM.03G002540, Soltu.DM.03G002580, Soltu.DM.03G002590, Soltu.DM.03G002600, Soltu.DM.03G002640, Soltu.DM.03G002660, Soltu.DM.03G002700, Soltu.DM.03G002710, Soltu.DM.03G002720, Soltu.DM.03G002740, Soltu.DM.03G002750, Soltu.DM.03G002780, Soltu.DM.03G002790, Soltu.DM.03G002810, Soltu.DM.03G002820, Soltu.DM.03G002830, Soltu.DM.03G002840, Soltu.DM.03G002850, Soltu.DM.03G002880, Soltu.DM.03G002890, Soltu.DM.03G002940, Soltu.DM.03G002980, Soltu.DM.03G003010, Soltu.DM.03G003020,
Soltu.DM.03G003030, Soltu.DM.03G003040, Soltu.DM.03G003060, Soltu.DM.03G003070, Soltu.DM.03G003080, Soltu.DM.03G003090, Soltu.DM.03G003120, Soltu.DM.03G003130, Soltu.DM.03G003140, Soltu.DM.03G003150, Soltu.DM.03G003270, Soltu.DM.03G003290, Soltu.DM.03G003300, Soltu.DM.03G003310, Soltu.DM.03G003330, Soltu.DM.03G003360, Soltu.DM.03G003410, Soltu.DM.03G003490, Soltu.DM.03G003520, Soltu.DM.03G003570, Soltu.DM.03G003580, Soltu.DM.03G003630, Soltu.DM.03G003670, Soltu.DM.03G003680, Soltu.DM.03G003690,
Soltu.DM.03G003720, Soltu.DM.03G003730, Soltu.DM.03G003770, Soltu.DM.03G003790, Soltu.DM.03G003800, Soltu.DM.03G003810, Soltu.DM.03G003820, Soltu.DM.03G003840, Soltu.DM.03G003870, Soltu.DM.03G003890, Soltu.DM.03G003920, Soltu.DM.03G003940, Soltu.DM.03G003970, Soltu.DM.03G004000, Soltu.DM.03G004010, Soltu.DM.03G004020, Soltu.DM.03G004030, Soltu.DM.03G004050, Soltu.DM.03G004060, Soltu.DM.03G004110, Soltu.DM.03G004180, Soltu.DM.03G004210, Soltu.DM.03G004220, Soltu.DM.03G004230, Soltu.DM.03G004250
